# Chemical Burns

Organism: Mus musculus
Source: Rat Genome Database disease ontology annotations
Evidence codes: ISO sequence orthology

Burns caused by contact with or exposure to CAUSTICS or strong ACIDS.

Genes annotated directly (6):
- Alox12 (arachidonate 12-lipoxygenase): ISO from CTD PMID:22533443
- Fgfr2 (fibroblast growth factor receptor 2): ISO from CTD PMID:22533443
- Il1a (interleukin 1 alpha): ISO from CTD PMID:22533443
- Il1b (interleukin 1 beta): ISO from CTD PMID:22533443
- Il1r1 (interleukin 1 receptor, type I): ISO from CTD PMID:22533443
- Il6 (interleukin 6): ISO from CTD PMID:22533443

Identifier: DOID:9003730
Synonyms: caustic injury; Chemical Burn
Parent terms: is a Burns
